# Sulfur metabolism - Candidatus Nucleicultrix amoebiphila
KEGG pathway naf00920
Organism: Candidatus Nucleicultrix amoebiphila (Prokaryotes > Bacteria > Alphaproteobacteria > Nucleicultrix)
Projected from a reference pathway through KEGG orthologs, so not all of it need apply to this organism.
Class: Metabolism > Energy metabolism

[Reactions]
3-(Methylthio)propanoyl-CoA => 3-(Methylthio)acryloyl-CoA. 3-(Methylthio)propanoyl-CoA + Acceptor <=> 3-(Methylthio)acryloyl-CoA + Reduced acceptor (R11130, EC 1.3.99.41). Catalysed by 3-(methylsulfanyl)propanoyl-CoA dehydrogenase: GQ61_01385.
O-Acetyl-L-serine + Hydrogen sulfide => L-Cysteine. O-Acetyl-L-serine + Hydrogen sulfide <=> L-Cysteine + Acetate (R00897, EC 2.5.1.47). Catalysed by cysteine synthase: GQ61_02345.
